# Fatty acid biosynthesis - Apostichopus japonicus (Japanese sea cucumber)
KEGG pathway ajj00061
Organism: Apostichopus japonicus (Japanese sea cucumber) (Eukaryotes > Animals > other Deuterostomes > Echinoderms)
Projected from a reference pathway through KEGG orthologs, so not all of it need apply to this organism.
Only part of this genome's gene assignments is listed here.
Class: Metabolism > Lipid metabolism

## Fatty acid biosynthesis, elongation (module M00083, complete in this genome)
1) Acetyl-[acyl-carrier protein] + Malonyl-[acyl-carrier protein] => Acetoacetyl-[acp]. Acetyl-[acyl-carrier protein] + Malonyl-[acyl-carrier protein] <=> Acetoacetyl-[acp] + CO2 + Acyl-carrier protein (R04355, EC 2.3.1.179, 2.3.1.85). Catalysed by fatty acid synthase, animal type: 139979426; 3-oxoacyl-[acyl-carrier-protein] synthase II: 139959939, 139960108, 139960854, 139971398, 139975834, 139976464, 139976872, 139980305, 139980686.
2) Acetoacetyl-[acp] <=> (3R)-3-Hydroxybutanoyl-[acyl-carrier protein]. (3R)-3-Hydroxybutanoyl-[acyl-carrier protein] + NADP+ <=> Acetoacetyl-[acp] + NADPH + H+ (R04533, EC 2.3.1.85). Catalysed by fatty acid synthase, animal type: 139979426.
3) (3R)-3-Hydroxybutanoyl-[acyl-carrier protein] <=> But-2-enoyl-[acyl-carrier protein]. (3R)-3-Hydroxybutanoyl-[acyl-carrier protein] <=> But-2-enoyl-[acyl-carrier protein] + H2O (R04428, EC 2.3.1.85). Catalysed by fatty acid synthase, animal type: 139979426.
4) But-2-enoyl-[acyl-carrier protein] <=> Butyryl-[acp]. Butyryl-[acp] + NADP+ <=> But-2-enoyl-[acyl-carrier protein] + NADPH + H+ (R04430, EC 2.3.1.85, 1.3.1.-). Catalysed by fatty acid synthase, animal type: 139979426; mitochondrial enoyl-[acyl-carrier protein] reductase / trans-2-enoyl-CoA reductase: 139973247.
5) Butyryl-[acp] + Malonyl-[acyl-carrier protein] => 3-Oxohexanoyl-[acp]. Butyryl-[acp] + Malonyl-[acyl-carrier protein] <=> 3-Oxohexanoyl-[acp] + CO2 + Acyl-carrier protein (R04952, EC 2.3.1.179, 2.3.1.85). Catalysed by fatty acid synthase, animal type: 139979426; 3-oxoacyl-[acyl-carrier-protein] synthase II: 139959939, 139960108, 139960854, 139971398, 139975834, 139976464, 139976872, 139980305, 139980686.
6) 3-Oxohexanoyl-[acp] <=> (3R)-3-Hydroxyhexanoyl-[acyl-carrier protein]. (3R)-3-Hydroxyhexanoyl-[acyl-carrier protein] + NADP+ <=> 3-Oxohexanoyl-[acp] + NADPH + H+ (R04953, EC 2.3.1.85). Catalysed by fatty acid synthase, animal type: 139979426.
7) (3R)-3-Hydroxyhexanoyl-[acyl-carrier protein] <=> trans-Hex-2-enoyl-[acp]. (3R)-3-Hydroxyhexanoyl-[acyl-carrier protein] <=> trans-Hex-2-enoyl-[acp] + H2O (R04954, EC 2.3.1.85). Catalysed by fatty acid synthase, animal type: 139979426.
8) trans-Hex-2-enoyl-[acp] <=> Hexanoyl-[acp]. Hexanoyl-[acp] + NADP+ <=> trans-Hex-2-enoyl-[acp] + NADPH + H+ (R04956, EC 2.3.1.85, 1.3.1.-). Catalysed by fatty acid synthase, animal type: 139979426; mitochondrial enoyl-[acyl-carrier protein] reductase / trans-2-enoyl-CoA reductase: 139973247.
9) Hexanoyl-[acp] + Malonyl-[acyl-carrier protein] => 3-Oxooctanoyl-[acp]. Hexanoyl-[acp] + Malonyl-[acyl-carrier protein] <=> 3-Oxooctanoyl-[acp] + CO2 + Acyl-carrier protein (R04957, EC 2.3.1.179, 2.3.1.85). Catalysed by fatty acid synthase, animal type: 139979426; 3-oxoacyl-[acyl-carrier-protein] synthase II: 139959939, 139960108, 139960854, 139971398, 139975834, 139976464, 139976872, 139980305, 139980686.
10) 3-Oxooctanoyl-[acp] <=> (3R)-3-Hydroxyoctanoyl-[acyl-carrier protein]. (3R)-3-Hydroxyoctanoyl-[acyl-carrier protein] + NADP+ <=> 3-Oxooctanoyl-[acp] + NADPH + H+ (R04536, EC 2.3.1.85). Catalysed by fatty acid synthase, animal type: 139979426.
11) (3R)-3-Hydroxyoctanoyl-[acyl-carrier protein] <=> trans-Oct-2-enoyl-[acp]. (3R)-3-Hydroxyoctanoyl-[acyl-carrier protein] <=> trans-Oct-2-enoyl-[acp] + H2O (R04537, EC 2.3.1.85). Catalysed by fatty acid synthase, animal type: 139979426.
12) trans-Oct-2-enoyl-[acp] <=> Octanoyl-[acp]. Octanoyl-[acp] + NADP+ <=> trans-Oct-2-enoyl-[acp] + NADPH + H+ (R04959, EC 2.3.1.85, 1.3.1.-). Catalysed by fatty acid synthase, animal type: 139979426; mitochondrial enoyl-[acyl-carrier protein] reductase / trans-2-enoyl-CoA reductase: 139973247.
13) Octanoyl-[acp] + Malonyl-[acyl-carrier protein] => 3-Oxodecanoyl-[acp]. Octanoyl-[acp] + Malonyl-[acyl-carrier protein] <=> 3-Oxodecanoyl-[acp] + CO2 + Acyl-carrier protein (R04960, EC 2.3.1.179, 2.3.1.85). Catalysed by fatty acid synthase, animal type: 139979426; 3-oxoacyl-[acyl-carrier-protein] synthase II: 139959939, 139960108, 139960854, 139971398, 139975834, 139976464, 139976872, 139980305, 139980686.
14) 3-Oxodecanoyl-[acp] <=> (3R)-3-Hydroxydecanoyl-[acyl-carrier protein]. (3R)-3-Hydroxydecanoyl-[acyl-carrier protein] + NADP+ <=> 3-Oxodecanoyl-[acp] + NADPH (R04534, EC 2.3.1.85). Catalysed by fatty acid synthase, animal type: 139979426.
15) (3R)-3-Hydroxydecanoyl-[acyl-carrier protein] <=> trans-Dec-2-enoyl-[acp]. (3R)-3-Hydroxydecanoyl-[acyl-carrier protein] <=> trans-Dec-2-enoyl-[acp] + H2O (R04535, EC 2.3.1.85). Catalysed by fatty acid synthase, animal type: 139979426.
16) trans-Dec-2-enoyl-[acp] <=> Decanoyl-[acp]. Decanoyl-[acp] + NADP+ <=> trans-Dec-2-enoyl-[acp] + NADPH + H+ (R04962, EC 2.3.1.85, 1.3.1.-). Catalysed by fatty acid synthase, animal type: 139979426; mitochondrial enoyl-[acyl-carrier protein] reductase / trans-2-enoyl-CoA reductase: 139973247.
17) Decanoyl-[acp] + Malonyl-[acyl-carrier protein] => 3-Oxododecanoyl-[acp]. Decanoyl-[acp] + Malonyl-[acyl-carrier protein] <=> 3-Oxododecanoyl-[acp] + CO2 + Acyl-carrier protein (R04963, EC 2.3.1.179, 2.3.1.85). Catalysed by fatty acid synthase, animal type: 139979426; 3-oxoacyl-[acyl-carrier-protein] synthase II: 139959939, 139960108, 139960854, 139971398, 139975834, 139976464, 139976872, 139980305, 139980686.
18) 3-Oxododecanoyl-[acp] <=> (3R)-3-Hydroxydodecanoyl-[acyl-carrier protein]. (3R)-3-Hydroxydodecanoyl-[acyl-carrier protein] + NADP+ <=> 3-Oxododecanoyl-[acp] + NADPH + H+ (R04964, EC 2.3.1.85). Catalysed by fatty acid synthase, animal type: 139979426.
19) (3R)-3-Hydroxydodecanoyl-[acyl-carrier protein] <=> trans-Dodec-2-enoyl-[acp]. (3R)-3-Hydroxydodecanoyl-[acyl-carrier protein] <=> trans-Dodec-2-enoyl-[acp] + H2O (R04965, EC 2.3.1.85). Catalysed by fatty acid synthase, animal type: 139979426.
20) trans-Dodec-2-enoyl-[acp] <=> Dodecanoyl-[acyl-carrier protein]. Dodecanoyl-[acyl-carrier protein] + NADP+ <=> trans-Dodec-2-enoyl-[acp] + NADPH + H+ (R04725, EC 2.3.1.85, 1.3.1.-). Catalysed by fatty acid synthase, animal type: 139979426; mitochondrial enoyl-[acyl-carrier protein] reductase / trans-2-enoyl-CoA reductase: 139973247.
21) Dodecanoyl-[acyl-carrier protein] + Malonyl-[acyl-carrier protein] => 3-Oxotetradecanoyl-[acp]. Dodecanoyl-[acyl-carrier protein] + Malonyl-[acyl-carrier protein] <=> 3-Oxotetradecanoyl-[acp] + CO2 + Acyl-carrier protein (R04726, EC 2.3.1.179, 2.3.1.85). Catalysed by fatty acid synthase, animal type: 139979426; 3-oxoacyl-[acyl-carrier-protein] synthase II: 139959939, 139960108, 139960854, 139971398, 139975834, 139976464, 139976872, 139980305, 139980686.
22) 3-Oxotetradecanoyl-[acp] <=> (3R)-3-Hydroxytetradecanoyl-[acyl-carrier protein]. (3R)-3-Hydroxytetradecanoyl-[acyl-carrier protein] + NADP+ <=> 3-Oxotetradecanoyl-[acp] + NADPH + H+ (R04566, EC 2.3.1.85). Catalysed by fatty acid synthase, animal type: 139979426.
23) (3R)-3-Hydroxytetradecanoyl-[acyl-carrier protein] <=> trans-Tetradec-2-enoyl-[acp]. (3R)-3-Hydroxytetradecanoyl-[acyl-carrier protein] <=> trans-Tetradec-2-enoyl-[acp] + H2O (R04568, EC 2.3.1.85). Catalysed by fatty acid synthase, animal type: 139979426.
24) trans-Tetradec-2-enoyl-[acp] <=> Tetradecanoyl-[acp]. Tetradecanoyl-[acp] + NADP+ <=> trans-Tetradec-2-enoyl-[acp] + NADPH + H+ (R04967, EC 2.3.1.85, 1.3.1.-). Catalysed by fatty acid synthase, animal type: 139979426; mitochondrial enoyl-[acyl-carrier protein] reductase / trans-2-enoyl-CoA reductase: 139973247.
25) Tetradecanoyl-[acp] + Malonyl-[acyl-carrier protein] => 3-Oxohexadecanoyl-[acp]. Tetradecanoyl-[acp] + Malonyl-[acyl-carrier protein] <=> 3-Oxohexadecanoyl-[acp] + CO2 + Acyl-carrier protein (R04968, EC 2.3.1.179, 2.3.1.85). Catalysed by fatty acid synthase, animal type: 139979426; 3-oxoacyl-[acyl-carrier-protein] synthase II: 139959939, 139960108, 139960854, 139971398, 139975834, 139976464, 139976872, 139980305, 139980686.
26) 3-Oxohexadecanoyl-[acp] <=> (3R)-3-Hydroxypalmitoyl-[acyl-carrier protein]. (3R)-3-Hydroxypalmitoyl-[acyl-carrier protein] + NADP+ <=> 3-Oxohexadecanoyl-[acp] + NADPH + H+ (R04543, EC 2.3.1.85). Catalysed by fatty acid synthase, animal type: 139979426.
27) (3R)-3-Hydroxypalmitoyl-[acyl-carrier protein] <=> trans-Hexadec-2-enoyl-[acp]. (3R)-3-Hydroxypalmitoyl-[acyl-carrier protein] <=> trans-Hexadec-2-enoyl-[acp] + H2O (R04544, EC 2.3.1.85). Catalysed by fatty acid synthase, animal type: 139979426.
28) trans-Hexadec-2-enoyl-[acp] <=> Hexadecanoyl-[acp]. Hexadecanoyl-[acp] + NADP+ <=> trans-Hexadec-2-enoyl-[acp] + NADPH + H+ (R04970, EC 2.3.1.85, 1.3.1.-). Catalysed by fatty acid synthase, animal type: 139979426; mitochondrial enoyl-[acyl-carrier protein] reductase / trans-2-enoyl-CoA reductase: 139973247.

## Fatty acid biosynthesis, initiation (module M00082, complete in this genome)
1) Acetyl-CoA <=> Malonyl-CoA. ATP + Acetyl-CoA + HCO3- <=> ADP + Orthophosphate + Malonyl-CoA (R00742, EC 6.4.1.2). Catalysed by acetyl-CoA carboxylase / biotin carboxylase 1: 139980241.
2) Malonyl-CoA => Malonyl-[acyl-carrier protein]. Malonyl-CoA + Acyl-carrier protein <=> CoA + Malonyl-[acyl-carrier protein] (R01626, EC 2.3.1.39, 2.3.1.85). Catalysed by [acyl-carrier-protein] S-malonyltransferase: 139965478, 139965479, 139965480, 139965481, 139965487; fatty acid synthase, animal type: 139979426.
3) From the substrate of step 1: Acetyl-CoA => Acetyl-[acyl-carrier protein]. Acetyl-CoA + Acyl-carrier protein <=> CoA + Acetyl-[acyl-carrier protein] (R01624, EC 2.3.1.85). Catalysed by fatty acid synthase, animal type: 139979426.
4) Acetyl-[acyl-carrier protein] + Malonyl-[acyl-carrier protein] => Acetoacetyl-[acp]. Reaction R04355 (139979426, 139959939, 139960108, 139960854, 139971398, 139975834, 139976464, 139976872, 139980305, 139980686), as in step 1 of module M00083.

## Further reactions
  Hexadecanoic acid => Palmitoyl-CoA. ATP + Hexadecanoic acid + CoA <=> AMP + Palmitoyl-CoA + Diphosphate (R01280, EC 6.2.1.3). Catalysed by long-chain-fatty-acid---CoA ligase: 139968646, 139968663, 139968669, 139968740, 139968993, 139971654, 139974718; long-chain-fatty-acid---CoA ligase: 139978158.
  Acyl-[acyl-carrier protein] + Malonyl-[acyl-carrier protein] => 3-Oxoacyl-[acyl-carrier protein]. Acyl-[acyl-carrier protein] + Malonyl-[acyl-carrier protein] <=> 3-Oxoacyl-[acyl-carrier protein] + CO2 + Acyl-carrier protein (R02768, EC 2.3.1.179). Catalysed by 3-oxoacyl-[acyl-carrier-protein] synthase II: 139959939, 139960108, 139960854, 139971398, 139975834, 139976464, 139976872, 139980305, 139980686.
  trans-2,3-Dehydroacyl-[acyl-carrier protein] <=> Acyl-[acyl-carrier protein]. Acyl-[acyl-carrier protein] + NADP+ <=> trans-2,3-Dehydroacyl-[acyl-carrier protein] + NADPH + H+ (R01404, EC 1.3.1.-). Catalysed by fatty acid synthase, animal type: 139979426; mitochondrial enoyl-[acyl-carrier protein] reductase / trans-2-enoyl-CoA reductase: 139973247.
  Hexadecanoyl-[acp] + Malonyl-[acyl-carrier protein] => 3-Oxostearoyl-[acp]. Hexadecanoyl-[acp] + Malonyl-[acyl-carrier protein] <=> 3-Oxostearoyl-[acp] + Acyl-carrier protein + CO2 (R07762, EC 2.3.1.179). Catalysed by 3-oxoacyl-[acyl-carrier-protein] synthase II: 139959939, 139960108, 139960854, 139971398, 139975834, 139976464, 139976872, 139980305, 139980686.
  Tetradecanoyl-[acp] => Tetradecanoic acid. Tetradecanoyl-[acp] + H2O <=> Acyl-carrier protein + Tetradecanoic acid (R08159, EC 3.1.2.14). Catalysed by fatty acid synthase, animal type: 139979426.
  Hexadecanoyl-[acp] => Hexadecanoic acid. Hexadecanoyl-[acp] + H2O <=> Acyl-carrier protein + Hexadecanoic acid (R01706, EC 2.3.1.85). Catalysed by fatty acid synthase, animal type: 139979426.
  Malonyl-CoA + Acetyl-CoA => Long-chain fatty acid. Acetyl-CoA + n Malonyl-CoA + 2n NADPH + 2n H+ <=> Long-chain fatty acid + n CO2 + 2n NADP+ + (n+1) CoA + n H2O (R05188, EC 2.3.1.85). Catalysed by fatty acid synthase, animal type: 139979426.
  Long-chain fatty acid => Long-chain acyl-CoA. ATP + Long-chain fatty acid + CoA <=> AMP + Diphosphate + Long-chain acyl-CoA (R00390, EC 6.2.1.3). Catalysed by long-chain-fatty-acid---CoA ligase: 139968646, 139968663, 139968669, 139968740, 139968993, 139971654, 139974718; long-chain-fatty-acid---CoA ligase: 139978158.
  Malonate => Malonyl-CoA. ATP + Malonate + CoA <=> AMP + Diphosphate + Malonyl-CoA (R12300, EC 6.2.1.76, 6.2.1.-). Catalysed by malonyl-CoA/methylmalonyl-CoA synthetase: 139958999.

## Modules complete in this genome
  beta-Oxidation, acyl-CoA synthesis (M00086)
  Fatty acid biosynthesis, initiation (M00082)
  Fatty acid biosynthesis, elongation (M00083)
